Pyrroloquinoline quinone biosynthesis in Marinobacter halophilus

Class: Cofactor biosynthesis. Proteins placed by automatic annotation (unreviewed entries).

Member: pyrroloquinoline-quinone synthase (EC 1.3.3.11). Genes: pqqC (C7H08_08150, A0A2T1KEU0)
  6-(2-amino-2-carboxyethyl)-7,8-dioxo-1,2,3,4,7,8-hexahydroquinoline-2,4-dicarboxylate + 3 O2 = pyrroloquinoline quinone + 2 H2O2 + 2 H2O + H(+) [RHEA:10692]
Member: PqqA peptide cyclase (EC 1.21.98.4). Genes: pqqE (C7H08_08140, A0A2T1KEU5)
  [PQQ precursor protein] + S-adenosyl-L-methionine = E-Y cross-linked-[PQQ precursor protein] + 5'-deoxyadenosine + L-methionine + H(+) [RHEA:56836]
Other members. Genes: pqqD (C7H08_08145, A0A2T1KET2), pqqB (C7H08_08155, A0A2T1KF19), pqqA (C7H08_08160, A0A2T1KFY1)
